Organism: Martinezella miluonensis. Proteins placed by automatic annotation (unreviewed entries).

Sub-pathway: pyridoxal 5'-phosphate from pyridoxine 5'-phosphate
Step 1 of 1: pyridoxal 5'-phosphate synthase (EC 1.4.3.5). Genes: pdxH (GA0061102_1010104, A0A1C3VAQ2)
  pyridoxine 5'-phosphate + O2 = pyridoxal 5'-phosphate + H2O2 [RHEA:15149]
  pyridoxamine 5'-phosphate + O2 + H2O = pyridoxal 5'-phosphate + H2O2 + NH4(+) [RHEA:15817]

Pathway: pyridoxal 5'-phosphate salvage (cofactor metabolism) in Martinezella miluonensis.
